One subsystem of EMBL GEMs Methylacidiphilum fumariolicum SolV, a genome-scale metabolic model of Methylacidiphilum fumariolicum SolV: 103 reactions and 87 genes.
The model file names no subsystems; reactions are grouped by the subsystem or pathway that their identifiers have in BiGG, VMH, KEGG or MetaCyc, so a group may be only a fragment of its pathway.

reaction | equation | compartment | EC | gene rule | PMID
Acyl-carrier protein synthase | Apoprotein + CoA -> Acyl carrier protein + H+ + Adenosine 3',5'-bisphosphate | cytosol | 2.7.8.7 | WP_009059092.1 | -
4-amino-4-deoxychorismate synthase | Chorismate + L-Glutamine -> 4-amino-4-deoxychorismate + L-Glutamate | cytosol | 2.6.1.85 | WP_009061667.1 and WP_045086953.1 | -
4-aminobenzoate synthase | 4-amino-4-deoxychorismate -> 4-Aminobenzoate + H+ + Pyruvate | cytosol | 4.1.3.38 | WP_009060856.1 | -
Dihydropteroate synthase | 4-Aminobenzoate + 6-hydroxymethyl-dihydropterin pyrophosphate -> Dihydropteroate + Diphosphate | cytosol | 2.5.1.15 | WP_009060192.1 | -
Dihydrofolate synthase | ATP + Dihydropteroate + L-Glutamate -> ADP + 7,8-Dihydrofolate + H+ + Phosphate | cytosol | 6.3.2.17 | WP_009059473.1 or WP_009060192.1 | -
Dihydrofolate reductase | 7,8-Dihydrofolate + H+ + NADPH <-> NADP+ + 5,6,7,8-Tetrahydrofolate | cytosol | 1.5.1.3 | - | -
1-deoxy-D-xylulose 5-phosphate synthase | Glyceraldehyde 3-phosphate + H+ + Pyruvate -> CO2 + 1-deoxy-D-xylulose 5-phosphate | cytosol | 2.2.1.7 | WP_045086851.1 | -
1-deoxy-D-xylulose reductoisomerase | 1-deoxy-D-xylulose 5-phosphate + H+ + NADPH -> 2-C-methyl-D-erythritol 4-phosphate + NADP+ | cytosol | 1.1.1.267 | WP_009060404.1 | -
2-C-methyl-D-erythritol 4-phosphate cytidylyltransferase | 2-C-methyl-D-erythritol 4-phosphate + CTP + H+ -> 4-(cytidine 5'-diphospho)-2-C-methyl-D-erythritol + Diphosphate | cytosol | 2.7.7.60 | WP_009059062.1 | -
4-(cytidine 5'-diphospho)-2-C-methyl-D-erythritol kinase | 4-(cytidine 5'-diphospho)-2-C-methyl-D-erythritol + ATP -> 2-phospho-4-(cytidine 5'-diphospho)-2-C-methyl-D-erythritol + ADP + H+ | cytosol | 2.7.1.148 | WP_009059973.1 | -
2-C-methyl-D-erythritol 2,4-cyclodiphosphate synthase | 2-phospho-4-(cytidine 5'-diphospho)-2-C-methyl-D-erythritol -> 2-C-methyl-D-erythritol 2,4-cyclodiphosphate + CMP | cytosol | 4.6.1.12 | WP_045086857.1 | -
Pyridoxine 5'-phosphate synthase | 1-deoxy-D-xylulose 5-phosphate + NAD+ + O-Phospho-4-hydroxy-L-threonine -> CO2 + H+ + 2 H2O + NADH + Pyridoxine 5'-phosphate + Phosphate | cytosol | - | WP_009059556.1 or (WP_009059090.1 and WP_009059556.1) | -
Pyridoxine 5'-phosphate oxidase | O2 + Pyridoxine 5'-phosphate -> Hydrogen peroxide + Pyridoxal 5'-phosphate | cytosol | 1.4.3.5 | WP_009058519.1 or WP_009061124.1 | -
D-alanine transaminase | D-Alanine + Pyridoxal 5'-phosphate -> Pyridoxamine 5'-phosphate + Pyruvate | cytosol | - | WP_079199484.1 | -
Pyridoxamine 5'-phosphate oxidase | H2O + O2 + Pyridoxamine 5'-phosphate -> Hydrogen peroxide + Ammonium + Pyridoxal 5'-phosphate | cytosol | 1.4.3.5 | WP_009058519.1 or WP_009061124.1 | -
Alanine transaminase | L-Alanine + Pyridoxal 5'-phosphate -> Pyridoxamine 5'-phosphate + Pyruvate | cytosol | - | WP_079199484.1 | -
Thiazole phosphate synthesis | ATP + Dehydroglycine + 1-deoxy-D-xylulose 5-phosphate + H+ + IscS with bound sulfur + NADPH -> 4-Methyl-5-(2-phosphoethyl)-thiazole + AMP + CO2 + 2 H2O + IscS sulfur acceptor protein + NADP+ + Diphosphate | cytosol | - | (WP_009058826.1 and WP_009059497.1 and WP_009060473.1 and WP_009061341.1) or (WP_009059497.1 and WP_009060118.1 and WP_009060473.1 and WP_009061341.1) | -
Thiamine-phosphate diphosphorylase | 2-Methyl-4-amino-5-hydroxymethylpyrimidine diphosphate + 4-Methyl-5-(2-phosphoethyl)-thiazole + H+ -> Diphosphate + Thiamin monophosphate | cytosol | 2.5.1.3 | WP_009059266.1 or WP_009059497.1 | -
Thiamine-phosphate kinase | ATP + Thiamin monophosphate -> ADP + Thiamine diphosphate | cytosol | 2.7.4.16 | WP_009062079.1 | -
ISC Cysteine desulfuration | L-Cysteine + IscS sulfur acceptor protein -> L-Alanine + IscS with bound sulfur | cytosol | - | WP_009058826.1 or WP_009060118.1 or WP_009061399.1 or WP_009061923.1 | -
ISC [2Fe-2S] regeneration | [2Fe-1S] desulfurated iron-sulfur cluster + IscS with bound sulfur + IscU scaffold protein -> 4 H+ + IscS sulfur acceptor protein + IscU with bound [2Fe-2S] cluster | cytosol | - | (WP_009059548.1 and WP_009061399.1) or (WP_009059548.1 and WP_009061923.1) | -
ISC [2Fe-2S] Transfer | 4 H+ + IscU with bound [2Fe-2S] cluster -> [2Fe-2S] iron-sulfur cluster + IscU scaffold protein | cytosol | - | WP_009058319.1 and WP_009059548.1 | -
Biotin synthase | [2Fe-2S] iron-sulfur cluster + S-Adenosyl-L-methionine + Dethiobiotin -> [2Fe-1S] desulfurated iron-sulfur cluster + Biotin + 5'-Deoxyadenosine + H+ + L-Methionine | cytosol | - | WP_009058538.1 | -
Biotin synthase | Dethiobiotin + 2 Sulfur <-> Biotin + Hydrogen sulfide | cytosol | 2.8.1.6 | - | -
5'-deoxyadenosine nuclosidase | 5'-Deoxyadenosine + H2O -> 5'-deoxyribose + Adenine | cytosol | - | - | -
MoaD sulfuration (nadh, assumed) | IscS with bound sulfur + MoaD Protein with bound AMP + NADH -> AMP + IscS sulfur acceptor protein + MoaD Protein with thiocarboxylate + NAD+ | cytosol | - | - | -
Molybdopterin synthase | Cyclic pyranopterin monophosphate + Cu2+ + 2 MoaD Protein with thiocarboxylate -> 5 H+ + 2 MoaD Protein with carboxylate + Molybdopterin | cytosol | - | - | -
Molybdopterin synthase sulfurylase | ATP + H+ + MoaD Protein with carboxylate -> MoaD Protein with bound AMP + Diphosphate | cytosol | - | - | -
Molybdopterin adenylyltransferase | ATP + H+ + Molybdopterin -> Adenylated molybdopterin + Diphosphate | cytosol | 2.7.7.75 | WP_009062016.1 | -
Bis-molybdenum cofactor synthase | Molybdenum cofactor + Adenylated molybdopterin -> AMP + Bis-molybdenum cofactor + Cu2+ | cytosol | - | WP_009058818.1 | -
Bis-molybdopterin guanine dinucleotide synthase (single GDP) | Bis-molybdenum cofactor + GTP + H+ -> Bis-molybdopterin mono-guanine dinucleotide + Diphosphate | cytosol | - | WP_009058819.1 or WP_009058820.1 or (WP_009058819.1 and WP_009058820.1) | -
Bis-molybdopterin guanine dinucleotide synthase | Bis-molybdopterin mono-guanine dinucleotide + GTP + H+ -> Bis-molybdopterin guanine dinucleotide + Diphosphate | cytosol | - | WP_009058819.1 or WP_009058820.1 or (WP_009058819.1 and WP_009058820.1) | -
Molybdenum cofactor synthase | 2 H+ + Molybdate + Adenylated molybdopterin -> AMP + Cu2+ + H2O + Molybdenum cofactor | cytosol | - | WP_009058818.1 | -
Glutamyl-tRNA synthetase | ATP + L-Glutamate + TRNA (Glu) -> AMP + L-Glutamyl-tRNA(Glu) + Diphosphate | cytosol | 6.1.1.24 | WP_009058182.1 | -
Glutamyl-tRNA reductase | L-Glutamyl-tRNA(Glu) + H+ + NADPH -> L-Glutamate 1-semialdehyde + NADP+ + TRNA (Glu) | cytosol | 1.2.1.70 | WP_009061581.1 | -
Glutamate-1-semialdehyde aminotransferase | L-Glutamate 1-semialdehyde <-> 5-Amino-4-oxopentanoate | cytosol | 5.4.3.8 | WP_045086965.1 | -
Porphobilinogen synthase | 2 5-Amino-4-oxopentanoate -> H+ + 2 H2O + Porphobilinogen | cytosol | 4.2.1.24 | WP_009058587.1 | -
Hydroxymethylbilane synthase | H2O + 4 Porphobilinogen -> Hydroxymethylbilane + 4 Ammonium | cytosol | 4.3.1.8 | WP_009061579.1 | -
Uroporphyrinogen-III synthase | Hydroxymethylbilane -> H2O + Uroporphyrinogen III | cytosol | 4.2.1.75 | WP_009061577.1 | -
Uroporphyrinogen decarboxylase (uroporphyrinogen III) | 4 H+ + Uroporphyrinogen III -> 4 CO2 + Coproporphyrinogen III | cytosol | 4.1.1.37 | - | -
Coproporphyrinogen oxidase (O2 required) | Coproporphyrinogen III + 2 H+ + O2 -> 2 CO2 + 2 H2O + Protoporphyrinogen IX | cytosol | 1.3.3.3 | WP_009059528.1 | -
Protoporphyrinogen oxidase (aerobic) | 1.5 O2 + Protoporphyrinogen IX -> 3 H2O + Protoporphyrin | cytosol | 1.3.3.4 | WP_009060994.1 | -
Ferrochelatase | Fe2+ + Protoporphyrin -> 2 H+ + Protoheme | cytosol | 4.99.1.1 | - | -
O-Phospho-4-hydroxy-L-threonine:2-oxoglutarate aminotransferase | L-Glutamate + 2-Oxo-3-hydroxy-4-phosphobutanoate <-> 2-Oxoglutarate + O-Phospho-4-hydroxy-L-threonine | cytosol | 2.6.1.52 | WP_009060765.1 | -
4-Hydroxy-L-threonine synthase | H2O + O-Phospho-4-hydroxy-L-threonine -> 4-Hydroxy-L-threonine + Phosphate | cytosol | 4.2.3.1 | WP_009059112.1 | -
4-Hydroxy-L-threonine kinase | 4-Hydroxy-L-threonine + ATP -> ADP + H+ + O-Phospho-4-hydroxy-L-threonine | cytosol | 2.7.1 | - | -
S-adenosylmethione:2-demethylmenaquinone methyltransferase | 2-Demethylmenaquinone 8 + S-Adenosyl-L-methionine -> S-Adenosyl-L-homocysteine + H+ + Menaquinone 8 | cytosol | - | WP_009058546.1 | -
4-amino-2-methyl-5-phosphomethylpyrimidine synthetase | 5-amino-1-(5-phospho-D-ribosyl)imidazole + H2O -> 4-Amino-2-methyl-5-phosphomethylpyrimidine + 2 Formate + 4 H+ | cytosol | - | WP_009062064.1 | -
Phosphomethylpyrimidine kinase | 4-Amino-2-methyl-5-phosphomethylpyrimidine + ATP -> 2-Methyl-4-amino-5-hydroxymethylpyrimidine diphosphate + ADP | cytosol | 2.7.4.7 | WP_009059266.1 | -
4-amino-2-methyl-5-phosphomethylpyrimidine synthetase | 5-amino-1-(5-phospho-D-ribosyl)imidazole + H2O + NAD+ -> 4-Amino-2-methyl-5-phosphomethylpyrimidine + 2 Formate + 3 H+ + NADH | cytosol | - | WP_009062064.1 | -
L-aspartate oxidase | L-Aspartate + O2 -> H+ + Hydrogen peroxide + Iminoaspartate | cytosol | 1.4.3.16 | WP_009058894.1 | -
Quinolinate synthase | Dihydroxyacetone phosphate + Iminoaspartate -> 2 H2O + Phosphate + Quinolinate | cytosol | 2.5.1.72 | WP_009061937.1 | -
Nicotinate-nucleotide diphosphorylase (carboxylating) | 2 H+ + 5-Phospho-alpha-D-ribose 1-diphosphate + Quinolinate -> CO2 + Nicotinate D-ribonucleotide + Diphosphate | cytosol | 2.4.2.19 | WP_009061812.1 | -
Biotin synthase (ala-L producing) | L-Cysteine + Dethiobiotin -> L-Alanine + Biotin + 2 H+ | cytosol | - | WP_009058538.1 | -
Biotin synthase | S-Adenosyl-L-methionine + Dethiobiotin + Sulfur -> Biotin + 5'-Deoxyadenosine + H+ + L-Methionine | cytosol | 2.8.1.6 | WP_009058538.1 | -
Chorismate pyruvate lyase | Chorismate -> 4-Hydroxybenzoate + Pyruvate | cytosol | 4.1.3.40 | WP_009060483.1 | -
Cyclic pyranopterin monophosphate synthase | GTP + H2O -> Cyclic pyranopterin monophosphate + Diphosphate | cytosol | 4.1.99.18 | WP_009060158.1 and WP_009062014.1 | -
3,4-Dihydroxy-2-butanone-4-phosphate synthase | D-Ribulose 5-phosphate -> 3,4-dihydroxy-2-butanone 4-phosphate + Formate + H+ | cytosol | 4.1.99.12 | WP_009061856.1 | -
Riboflavin synthase | 4-(1-D-Ribitylamino)-5-aminouracil + 3,4-dihydroxy-2-butanone 4-phosphate -> 6,7-Dimethyl-8-(1-D-ribityl)lumazine + 2 H2O + Phosphate | cytosol | 2.5.1.78 | WP_009060657.1 or WP_009061783.1 | -
Riboflavin synthase | 2 6,7-Dimethyl-8-(1-D-ribityl)lumazine -> 4-(1-D-Ribitylamino)-5-aminouracil + Riboflavin | cytosol | 2.5.1.9 | - | -
Riboflavin kinase | ATP + Riboflavin -> ADP + FMN + H+ | cytosol | 2.7.1.26 | WP_009059873.1 | -
FMN adenylyltransferase | ATP + FMN + H+ -> FAD + Diphosphate | cytosol | 2.7.7.2 | WP_009059873.1 | -
FMN reductase | FMN + H+ + NADH -> Reduced FMN + NAD+ | cytosol | 1.5.1.42 | WP_009060520.1 | -
Dihydroneopterin aldolase reversible | Dihydroneopterin <-> 6-hydroxymethyl dihydropterin + Glycolaldehyde | cytosol | 4.1.2.25 | WP_009061127.1 | -
6-hydroxymethyl-dihydropterin pyrophosphokinase | 6-hydroxymethyl dihydropterin + ATP -> 6-hydroxymethyl-dihydropterin pyrophosphate + AMP + H+ | cytosol | 2.7.6.3 | WP_009059194.1 | -
1-hydroxy-2-methyl-2-(E)-butenyl 4-diphosphate reductase (dmpp) | H+ + 1-hydroxy-2-methyl-2-(E)-butenyl 4-diphosphate + NADH -> Dimethylallyl diphosphate + H2O + NAD+ | cytosol | 1.17.1.2 | WP_009058678.1 | -
Dimethylallyltranstransferase | Dimethylallyl diphosphate + Isopentenyl diphosphate -> Geranyl diphosphate + Diphosphate | cytosol | 2.5.1.1 | WP_009058902.1 or WP_009059446.1 | -
Geranyltranstransferase | Geranyl diphosphate + Isopentenyl diphosphate -> Farnesyl diphosphate + Diphosphate | cytosol | 2.5.1.10 | WP_009058902.1 or WP_009059446.1 or WP_009061612.1 | -
Octaprenyl pyrophosphate synthase | Farnesyl diphosphate + 5 Isopentenyl diphosphate -> All-trans-Octaprenyl diphosphate + 5 Diphosphate | cytosol | 2.5.1.90 | WP_009058902.1 | -
1,4-dihydroxy-2-naphthoate octaprenyltransferase | 1,4-Dihydroxy-2-naphthoate + H+ + All-trans-Octaprenyl diphosphate -> 2-Demethylmenaquinol 8 + CO2 + Diphosphate | cytosol | 2.5.1.74 | WP_009059945.1 and WP_009059947.1 | -
S-adenosylmethione:2-demthylmenaquinole methyltransferase (menaquinone 8) | 2-Demethylmenaquinol 8 + S-Adenosyl-L-methionine -> S-Adenosyl-L-homocysteine + H+ + Menaquinol 8 | cytosol | 2.1.1.163 | WP_009058546.1 or WP_009059918.1 | -
Undecaprenyl diphosphate synthase | Farnesyl diphosphate + 8 Isopentenyl diphosphate -> 8 Diphosphate + Undecaprenyl diphosphate | cytosol | 2.5.1, 2.5.1.31, 2.5.1. | WP_009061947.1 | -
Isopentenyl-diphosphate D-isomerase | Isopentenyl diphosphate <-> Dimethylallyl diphosphate | cytosol | 5.3.3.2 | WP_009061870.1 | -
Erythrose 4-phosphate dehydrogenase | D-Erythrose 4-phosphate + H2O + NAD+ <-> 4-Phospho-D-erythronate + 2 H+ + NADH | cytosol | 1.2.1.72 | - | -
Erythronate 4-phosphate (4per) dehydrogenase | 4-Phospho-D-erythronate + NAD+ <-> H+ + NADH + 2-Oxo-3-hydroxy-4-phosphobutanoate | cytosol | 1.1.1.290 | WP_009060237.1 | -
Glutathione oxidoreductase | Oxidized glutathione + H+ + NADPH <-> 2 Reduced glutathione + NADP+ | cytosol | 1.8.1.7 | - | -
GTP cyclohydrolase I | GTP + H2O -> 2-Amino-4-hydroxy-6-(erythro-1,2,3-trihydroxypropyl)dihydropteridine triphosphate + Formate + H+ | cytosol | 3.5.4.16 | WP_009062062.1 | -
GTP cyclohydrolase II (25drapp) | GTP + 3 H2O -> 2,5-Diamino-6-(ribosylamino)-4-(3H)-pyrimidinone 5'-phosphate + Formate + 2 H+ + Diphosphate | cytosol | 3.5.4.25 | WP_009061856.1 | -
Diaminohydroxyphosphoribosylaminopryrimidine deaminase (25drapp) | 2,5-Diamino-6-(ribosylamino)-4-(3H)-pyrimidinone 5'-phosphate + H+ + H2O -> 5-Amino-6-(5'-phosphoribosylamino)uracil + Ammonium | cytosol | 3.5.4.26 | WP_079199485.1 | -
5-amino-6-(5-phosphoribosylamino)uracil reductase | 5-Amino-6-(5'-phosphoribosylamino)uracil + H+ + NADPH -> 5-Amino-6-(5'-phosphoribitylamino)uracil + NADP+ | cytosol | 1.1.1.193 | WP_079199485.1 | -
Pyrimidine phosphatase | 5-Amino-6-(5'-phosphoribitylamino)uracil + H2O -> 4-(1-D-Ribitylamino)-5-aminouracil + Phosphate | cytosol | 3.1.3.- | - | -
GTP diphosphokinase | ATP + GTP -> AMP + Guanosine 3'-diphosphate 5'-triphosphate + H+ | cytosol | 2.7.6.5 | - | -
Guanosine 3'-diphosphate 5'-triphosphate 3'-diphosphatase | Guanosine 3'-diphosphate 5'-triphosphate + H2O -> GTP + Diphosphate | cytosol | 3.1.7.2 | WP_009059240.1 | -
Guanosine-5'-triphosphate,3'-diphosphate diphosphatase | Guanosine 3'-diphosphate 5'-triphosphate + H2O -> H+ + Phosphate + Guanosine 3',5'-bis(diphosphate) | cytosol | 3.6.1.40 | WP_009058095.1 or WP_009058304.1 | -
Guanosine-3',5'-bis(diphosphate) 3'-diphosphatase | H2O + Guanosine 3',5'-bis(diphosphate) -> GDP + Diphosphate | cytosol | 3.1.7.2 | WP_009059240.1 | -
Hydroxymethylpyrimidine kinase (ATP) | 4-Amino-5-hydroxymethyl-2-methylpyrimidine + ATP -> 4-Amino-2-methyl-5-phosphomethylpyrimidine + ADP + H+ | cytosol | 2.7.1.49 | WP_009059266.1 | -
1-hydroxy-2-methyl-2-(E)-butenyl 4-diphosphate reductase (ipdp) | H+ + 1-hydroxy-2-methyl-2-(E)-butenyl 4-diphosphate + NADH -> H2O + Isopentenyl diphosphate + NAD+ | cytosol | 1.17.1.2 | WP_009058678.1 | -
3-methyl-2-oxobutanoate hydroxymethyltransferase | 3-Methyl-2-oxobutanoate + H2O + 5,10-Methylenetetrahydrofolate -> 2-Dehydropantoate + 5,6,7,8-Tetrahydrofolate | cytosol | 2.1.2.11 | WP_009059192.1 | -
2-dehydropantoate 2-reductase | 2-Dehydropantoate + H+ + NADPH -> NADP+ + (R)-Pantoate | cytosol | 1.1.1.169 | WP_009058276.1 or WP_009059425.1 | -
Pantothenate synthase | Beta-Alanine + ATP + (R)-Pantoate -> AMP + H+ + (R)-Pantothenate + Diphosphate | cytosol | 6.3.2.1 | WP_009061505.1 | -
Pantothenate kinase | ATP + (R)-Pantothenate -> D-4'-Phosphopantothenate + ADP + H+ | cytosol | 2.7.1.33 | WP_009059373.1 | -
Phosphopantothenate-cysteine ligase | D-4'-Phosphopantothenate + CTP + L-Cysteine -> N-((R)-4-Phosphopantothenoyl)-L-cysteine + CMP + H+ + Diphosphate | cytosol | 6.3.2.5 | WP_009059143.1 or WP_009060478.1 | -
Phosphopantothenoylcysteine decarboxylase | N-((R)-4-Phosphopantothenoyl)-L-cysteine + H+ -> CO2 + Pantetheine 4'-phosphate | cytosol | 4.1.1.36 | WP_009059143.1 or WP_009060478.1 | -
Pantetheine-phosphate adenylyltransferase | ATP + H+ + Pantetheine 4'-phosphate -> Dephospho-CoA + Diphosphate | cytosol | 2.7.7.3 | WP_009060996.1 | -
Dephospho-CoA kinase | ATP + Dephospho-CoA -> ADP + CoA + H+ | cytosol | 2.7.1.24 | WP_009060965.1 | -
NAD diphosphatase | H2O + NAD+ -> AMP + 2 H+ + NMN | cytosol | 3.6.1.9 | WP_009059366.1 | -
Nicotinamide-nucleotide adenylyltransferase | ATP + H+ + NMN -> NAD+ + Diphosphate | cytosol | 2.7.7.18 | WP_009058504.1 | -
NAD kinase | ATP + NAD+ -> ADP + H+ + NADP+ | cytosol | 2.7.1.23 | WP_009060497.1 | -
NAD nucleosidase | H2O + NAD+ -> ADPribose + H+ + Nicotinamide | cytosol | 3.5.1.- | - | -
Nicotinamidase | H2O + Nicotinamide -> Nicotinate + Ammonium | cytosol | 3.5.1.19 | WP_009058389.1 | -
Nmn hydrolysis | H2O + NMN -> Phosphate + N Ribosylnicotinamide C11H15N2O5 | extracellular space | 3.1.3.5 | WP_009059963.1 | -
Pyridoxal kinase | ATP + Pyridoxal -> ADP + H+ + Pyridoxal 5'-phosphate | cytosol | 2.7.1.35 | - | -
Tyrosine lyase | S-Adenosyl-L-methionine + NADPH + L-Tyrosine -> P-Cresol + 5'-Deoxyadenosine + Dehydroglycine + H+ + L-Methionine + NADP+ | cytosol | 4.1.99.19 | WP_009061792.1 | -

Subsystem: Cofactor and Prosthetic Group Biosynthesis